Solute transport > carrier-mediated transport > CDF superfamily > CDF family > iron/zinc cation transporter (Fe/Zn-CDF)
Cardamine hirsuta, MapMan bin assignment (PLAZA 5.0)

Identifier: 24.2.9.2.1
Parent bin: Solute transport > carrier-mediated transport > CDF superfamily > CDF family

Genes assigned to this bin (2):
- CARHR143220
- CARHR055860
